CTP biosynthesis via salvage pathway in Lachancea dasiensis

Class: Pyrimidine metabolism. Proteins placed by automatic annotation (unreviewed entries).

Sub-pathway: CTP from cytidine
Step 1 of 3: uridine/cytidine kinase (EC 2.7.1.48). Genes: LADA_0B05908G (A0A1G4ITN1)
  uridine + ATP = UMP + ADP + H(+) [RHEA:16825]
  cytidine + ATP = CMP + ADP + H(+) [RHEA:24674]
